Multi-process regulation > Programmed Cell Death (PCD) system > vacuole-mediated cell death > cysteine proteinase (VPE)
Lonicera japonica, MapMan bin assignment (PLAZA 5.0)

Identifier: 27.2.4.1
Parent bin: Multi-process regulation > Programmed Cell Death (PCD) system > vacuole-mediated cell death

Genes assigned to this bin (3):
- Lj7A282G46
- Lj2A210T53
- Lj8C556T4
